A KEGG organism pathway
Organism: Noviluteimonas caseinilytica (Prokaryotes > Bacteria > other Gammaproteobacteria > Noviluteimonas)
The steps and any description are KEGG's general ones. This genome's genes are matched to them by orthology.

Reaction sequence 1 (genes listed for only part of it):
1. Triacylglycerol => 1,2-Diacyl-sn-glycerol. Triacylglycerol + H2O <=> 1,2-Diacyl-sn-glycerol + Fatty acid (R02250, EC 3.1.1.3). Catalysed by triacylglycerol lipase: LYSCAS_19680.
2. 1,2-Diacyl-sn-glycerol => 1-Acylglycerol. 1,2-Diacyl-sn-glycerol + H2O <=> 1-Acylglycerol + Fatty acid (R02687, EC 3.1.1.3). Catalysed by triacylglycerol lipase: LYSCAS_19680.
3. 1-Acylglycerol => Glycerol. Reaction R01351. No gene is listed for this step.

Further reactions:
- sn-Glycerol 3-phosphate => 1-Acyl-sn-glycerol 3-phosphate. sn-Glycerol 3-phosphate + Acyl-CoA <=> 1-Acyl-sn-glycerol 3-phosphate + CoA (R00851, EC 2.3.1.15). Catalysed by glycerol-3-phosphate O-acyltransferase: plsB (LYSCAS_11990).
- 1-Acyl-sn-glycerol 3-phosphate => Phosphatidate. Phosphatidate + CoA <=> 1-Acyl-sn-glycerol 3-phosphate + Acyl-CoA (R02241, EC 2.3.1.51). Catalysed by 1-acyl-sn-glycerol-3-phosphate acyltransferase: plsC (LYSCAS_07520).
- 1,2-Diacyl-sn-glycerol => Triacylglycerol. Triacylglycerol + CoA <=> 1,2-Diacyl-sn-glycerol + Acyl-CoA (R02251, EC 2.3.1.20). Catalysed by wax synthase / diacylglycerol O-acyltransferase: LYSCAS_29810.
- 1,2-Diacyl-sn-glycerol => Phosphatidate. ATP + 1,2-Diacyl-sn-glycerol <=> ADP + Phosphatidate (R02240, EC 2.7.1.107). Catalysed by diacylglycerol kinase (ATP): dgkA (LYSCAS_05930).
- 1,2-Diacyl-sn-glycerol => 1,2-Diacyl-3-alpha-D-glucosyl-sn-glycerol. UDP-glucose + 1,2-Diacyl-sn-glycerol <=> UDP + 1,2-Diacyl-3-alpha-D-glucosyl-sn-glycerol (R10850, EC 2.4.1.337). Catalysed by 1,2-diacylglycerol 3-alpha-glucosyltransferase: LYSCAS_06410.
- Glycerol <=> D-Glyceraldehyde. Glycerol + NADP+ <=> D-Glyceraldehyde + NADPH + H+ (R01041, EC 1.1.1.2). Catalysed by alcohol dehydrogenase (NADP+): LYSCAS_22410.

Name of this pathway: Glycerolipid metabolism - Noviluteimonas caseinilytica
KEGG pathway lcas00561
Class: Metabolism > Lipid metabolism
